MapMan bin: Protein biosynthesis > organelle machinery > mitochondrial ribosome > large ribosomal subunit proteome > component mtRPL11
Species: Zea mays
Database: MapMan bin assignment (PLAZA 5.0)
Identifier: 17.7.1.1.11
Parent bin: Protein biosynthesis > organelle machinery > mitochondrial ribosome > large ribosomal subunit proteome

Genes assigned to this bin (1):
- LOC100273719 (50S ribosomal protein L11-like)
